Fatty acid biosynthesis - Tetragenococcus halophilus NBRC 12172
KEGG pathway thl00061
Organism: Tetragenococcus halophilus NBRC 12172 (Prokaryotes > Bacteria > Bacilli > Tetragenococcus)
The steps and any description are KEGG's general ones. This genome's genes are matched to them by orthology.
Class: Metabolism > Lipid metabolism

Fatty acid biosynthesis, elongation (module M00083, complete in this genome):
Step 1: Acetyl-[acyl-carrier protein] + Malonyl-[acyl-carrier protein] => Acetoacetyl-[acp]. Acetyl-[acyl-carrier protein] + Malonyl-[acyl-carrier protein] <=> Acetoacetyl-[acp] + CO2 + Acyl-carrier protein (R04355, EC 2.3.1.179). Catalysed by 3-oxoacyl-[acyl-carrier-protein] synthase II: fabF (TEH_19300).
Step 2: Acetoacetyl-[acp] <=> (3R)-3-Hydroxybutanoyl-[acyl-carrier protein]. (3R)-3-Hydroxybutanoyl-[acyl-carrier protein] + NADP+ <=> Acetoacetyl-[acp] + NADPH + H+ (R04533, EC 1.1.1.100). Catalysed by 3-oxoacyl-[acyl-carrier protein] reductase: TEH_13640, fabG (TEH_19310).
Step 3: (3R)-3-Hydroxybutanoyl-[acyl-carrier protein] <=> But-2-enoyl-[acyl-carrier protein]. (3R)-3-Hydroxybutanoyl-[acyl-carrier protein] <=> But-2-enoyl-[acyl-carrier protein] + H2O (R04428, EC 4.2.1.59). Catalysed by 3-hydroxyacyl-[acyl-carrier-protein] dehydratase: fabN (TEH_13320), fabZ (TEH_19280).
Step 4: But-2-enoyl-[acyl-carrier protein] <=> Butyryl-[acp]. Butyryl-[acp] + NAD+ <=> But-2-enoyl-[acyl-carrier protein] + NADH + H+ (R04429, EC 1.3.1.9). Catalysed by enoyl-[acyl-carrier protein] reductase I: fabI (TEH_13310). Alternatively: Butyryl-[acp] + NADP+ <=> But-2-enoyl-[acyl-carrier protein] + NADPH + H+ (R04430, EC 1.3.1.10). Catalysed by enoyl-[acyl-carrier protein] reductase I: fabI.
Step 5: Butyryl-[acp] + Malonyl-[acyl-carrier protein] => 3-Oxohexanoyl-[acp]. Butyryl-[acp] + Malonyl-[acyl-carrier protein] <=> 3-Oxohexanoyl-[acp] + CO2 + Acyl-carrier protein (R04952, EC 2.3.1.179). Catalysed by 3-oxoacyl-[acyl-carrier-protein] synthase II: fabF.
Step 6: 3-Oxohexanoyl-[acp] <=> (3R)-3-Hydroxyhexanoyl-[acyl-carrier protein]. (3R)-3-Hydroxyhexanoyl-[acyl-carrier protein] + NADP+ <=> 3-Oxohexanoyl-[acp] + NADPH + H+ (R04953, EC 1.1.1.100). Catalysed by 3-oxoacyl-[acyl-carrier protein] reductase: TEH_13640, fabG.
Step 7: (3R)-3-Hydroxyhexanoyl-[acyl-carrier protein] <=> trans-Hex-2-enoyl-[acp]. (3R)-3-Hydroxyhexanoyl-[acyl-carrier protein] <=> trans-Hex-2-enoyl-[acp] + H2O (R04954, EC 4.2.1.59). Catalysed by 3-hydroxyacyl-[acyl-carrier-protein] dehydratase: fabN, fabZ.
Step 8: trans-Hex-2-enoyl-[acp] <=> Hexanoyl-[acp]. Hexanoyl-[acp] + NAD+ <=> trans-Hex-2-enoyl-[acp] + NADH + H+ (R04955, EC 1.3.1.9). Catalysed by enoyl-[acyl-carrier protein] reductase I: fabI. Alternatively: Hexanoyl-[acp] + NADP+ <=> trans-Hex-2-enoyl-[acp] + NADPH + H+ (R04956, EC 1.3.1.10). Catalysed by enoyl-[acyl-carrier protein] reductase I: fabI.
Step 9: Hexanoyl-[acp] + Malonyl-[acyl-carrier protein] => 3-Oxooctanoyl-[acp]. Hexanoyl-[acp] + Malonyl-[acyl-carrier protein] <=> 3-Oxooctanoyl-[acp] + CO2 + Acyl-carrier protein (R04957, EC 2.3.1.179). Catalysed by 3-oxoacyl-[acyl-carrier-protein] synthase II: fabF.
Step 10: 3-Oxooctanoyl-[acp] <=> (3R)-3-Hydroxyoctanoyl-[acyl-carrier protein]. (3R)-3-Hydroxyoctanoyl-[acyl-carrier protein] + NADP+ <=> 3-Oxooctanoyl-[acp] + NADPH + H+ (R04536, EC 1.1.1.100). Catalysed by 3-oxoacyl-[acyl-carrier protein] reductase: TEH_13640, fabG.
Step 11: (3R)-3-Hydroxyoctanoyl-[acyl-carrier protein] <=> trans-Oct-2-enoyl-[acp]. (3R)-3-Hydroxyoctanoyl-[acyl-carrier protein] <=> trans-Oct-2-enoyl-[acp] + H2O (R04537, EC 4.2.1.59). Catalysed by 3-hydroxyacyl-[acyl-carrier-protein] dehydratase: fabN, fabZ.
Step 12: trans-Oct-2-enoyl-[acp] <=> Octanoyl-[acp]. Octanoyl-[acp] + NAD+ <=> trans-Oct-2-enoyl-[acp] + NADH + H+ (R04958, EC 1.3.1.9). Catalysed by enoyl-[acyl-carrier protein] reductase I: fabI. Alternatively: Octanoyl-[acp] + NADP+ <=> trans-Oct-2-enoyl-[acp] + NADPH + H+ (R04959, EC 1.3.1.10). Catalysed by enoyl-[acyl-carrier protein] reductase I: fabI.
Step 13: Octanoyl-[acp] + Malonyl-[acyl-carrier protein] => 3-Oxodecanoyl-[acp]. Octanoyl-[acp] + Malonyl-[acyl-carrier protein] <=> 3-Oxodecanoyl-[acp] + CO2 + Acyl-carrier protein (R04960, EC 2.3.1.179). Catalysed by 3-oxoacyl-[acyl-carrier-protein] synthase II: fabF.
Step 14: 3-Oxodecanoyl-[acp] <=> (3R)-3-Hydroxydecanoyl-[acyl-carrier protein]. (3R)-3-Hydroxydecanoyl-[acyl-carrier protein] + NADP+ <=> 3-Oxodecanoyl-[acp] + NADPH (R04534, EC 1.1.1.100). Catalysed by 3-oxoacyl-[acyl-carrier protein] reductase: TEH_13640, fabG.
Step 15: (3R)-3-Hydroxydecanoyl-[acyl-carrier protein] <=> trans-Dec-2-enoyl-[acp]. (3R)-3-Hydroxydecanoyl-[acyl-carrier protein] <=> trans-Dec-2-enoyl-[acp] + H2O (R04535, EC 4.2.1.59). Catalysed by 3-hydroxyacyl-[acyl-carrier-protein] dehydratase: fabN, fabZ.
Step 16: trans-Dec-2-enoyl-[acp] <=> Decanoyl-[acp]. Decanoyl-[acp] + NAD+ <=> trans-Dec-2-enoyl-[acp] + NADH + H+ (R04961, EC 1.3.1.9). Catalysed by enoyl-[acyl-carrier protein] reductase I: fabI. Alternatively: Decanoyl-[acp] + NADP+ <=> trans-Dec-2-enoyl-[acp] + NADPH + H+ (R04962, EC 1.3.1.10). Catalysed by enoyl-[acyl-carrier protein] reductase I: fabI.
Step 17: Decanoyl-[acp] + Malonyl-[acyl-carrier protein] => 3-Oxododecanoyl-[acp]. Decanoyl-[acp] + Malonyl-[acyl-carrier protein] <=> 3-Oxododecanoyl-[acp] + CO2 + Acyl-carrier protein (R04963, EC 2.3.1.179). Catalysed by 3-oxoacyl-[acyl-carrier-protein] synthase II: fabF.
Step 18: 3-Oxododecanoyl-[acp] <=> (3R)-3-Hydroxydodecanoyl-[acyl-carrier protein]. (3R)-3-Hydroxydodecanoyl-[acyl-carrier protein] + NADP+ <=> 3-Oxododecanoyl-[acp] + NADPH + H+ (R04964, EC 1.1.1.100). Catalysed by 3-oxoacyl-[acyl-carrier protein] reductase: TEH_13640, fabG.
Step 19: (3R)-3-Hydroxydodecanoyl-[acyl-carrier protein] <=> trans-Dodec-2-enoyl-[acp]. (3R)-3-Hydroxydodecanoyl-[acyl-carrier protein] <=> trans-Dodec-2-enoyl-[acp] + H2O (R04965, EC 4.2.1.59). Catalysed by 3-hydroxyacyl-[acyl-carrier-protein] dehydratase: fabN, fabZ.
Step 20: trans-Dodec-2-enoyl-[acp] <=> Dodecanoyl-[acyl-carrier protein]. Dodecanoyl-[acyl-carrier protein] + NAD+ <=> trans-Dodec-2-enoyl-[acp] + NADH + H+ (R04724, EC 1.3.1.9). Catalysed by enoyl-[acyl-carrier protein] reductase I: fabI. Alternatively: Dodecanoyl-[acyl-carrier protein] + NADP+ <=> trans-Dodec-2-enoyl-[acp] + NADPH + H+ (R04725, EC 1.3.1.10). Catalysed by enoyl-[acyl-carrier protein] reductase I: fabI.
Step 21: Dodecanoyl-[acyl-carrier protein] + Malonyl-[acyl-carrier protein] => 3-Oxotetradecanoyl-[acp]. Dodecanoyl-[acyl-carrier protein] + Malonyl-[acyl-carrier protein] <=> 3-Oxotetradecanoyl-[acp] + CO2 + Acyl-carrier protein (R04726, EC 2.3.1.179). Catalysed by 3-oxoacyl-[acyl-carrier-protein] synthase II: fabF.
Step 22: 3-Oxotetradecanoyl-[acp] <=> (3R)-3-Hydroxytetradecanoyl-[acyl-carrier protein]. (3R)-3-Hydroxytetradecanoyl-[acyl-carrier protein] + NADP+ <=> 3-Oxotetradecanoyl-[acp] + NADPH + H+ (R04566, EC 1.1.1.100). Catalysed by 3-oxoacyl-[acyl-carrier protein] reductase: TEH_13640, fabG.
Step 23: (3R)-3-Hydroxytetradecanoyl-[acyl-carrier protein] <=> trans-Tetradec-2-enoyl-[acp]. (3R)-3-Hydroxytetradecanoyl-[acyl-carrier protein] <=> trans-Tetradec-2-enoyl-[acp] + H2O (R04568, EC 4.2.1.59). Catalysed by 3-hydroxyacyl-[acyl-carrier-protein] dehydratase: fabN, fabZ.
Step 24: trans-Tetradec-2-enoyl-[acp] <=> Tetradecanoyl-[acp]. Tetradecanoyl-[acp] + NAD+ <=> trans-Tetradec-2-enoyl-[acp] + NADH + H+ (R04966, EC 1.3.1.9). Catalysed by enoyl-[acyl-carrier protein] reductase I: fabI. Alternatively: Tetradecanoyl-[acp] + NADP+ <=> trans-Tetradec-2-enoyl-[acp] + NADPH + H+ (R04967, EC 1.3.1.10). Catalysed by enoyl-[acyl-carrier protein] reductase I: fabI.
Step 25: Tetradecanoyl-[acp] + Malonyl-[acyl-carrier protein] => 3-Oxohexadecanoyl-[acp]. Tetradecanoyl-[acp] + Malonyl-[acyl-carrier protein] <=> 3-Oxohexadecanoyl-[acp] + CO2 + Acyl-carrier protein (R04968, EC 2.3.1.179). Catalysed by 3-oxoacyl-[acyl-carrier-protein] synthase II: fabF.
Step 26: 3-Oxohexadecanoyl-[acp] <=> (3R)-3-Hydroxypalmitoyl-[acyl-carrier protein]. (3R)-3-Hydroxypalmitoyl-[acyl-carrier protein] + NADP+ <=> 3-Oxohexadecanoyl-[acp] + NADPH + H+ (R04543, EC 1.1.1.100). Catalysed by 3-oxoacyl-[acyl-carrier protein] reductase: TEH_13640, fabG.
Step 27: (3R)-3-Hydroxypalmitoyl-[acyl-carrier protein] <=> trans-Hexadec-2-enoyl-[acp]. (3R)-3-Hydroxypalmitoyl-[acyl-carrier protein] <=> trans-Hexadec-2-enoyl-[acp] + H2O (R04544, EC 4.2.1.59). Catalysed by 3-hydroxyacyl-[acyl-carrier-protein] dehydratase: fabN, fabZ.
Step 28: trans-Hexadec-2-enoyl-[acp] <=> Hexadecanoyl-[acp]. Hexadecanoyl-[acp] + NAD+ <=> trans-Hexadec-2-enoyl-[acp] + NADH + H+ (R04969, EC 1.3.1.9). Catalysed by enoyl-[acyl-carrier protein] reductase I: fabI. Alternatively: Hexadecanoyl-[acp] + NADP+ <=> trans-Hexadec-2-enoyl-[acp] + NADPH + H+ (R04970, EC 1.3.1.10). Catalysed by enoyl-[acyl-carrier protein] reductase I: fabI.

Fatty acid biosynthesis, initiation (module M00082, complete in this genome):
Step 1: Acetyl-CoA <=> Malonyl-CoA. ATP + Acetyl-CoA + HCO3- <=> ADP + Orthophosphate + Malonyl-CoA (R00742, EC 6.4.1.2). Catalysed by acetyl-CoA carboxylase, biotin carboxylase subunit: accC (TEH_19270); acetyl-CoA carboxylase carboxyl transferase subunit alpha: accA (TEH_19250); acetyl-CoA carboxylase carboxyl transferase subunit beta: accD (TEH_19260); acetyl-CoA carboxylase biotin carboxyl carrier protein: accB (TEH_19290).
Step 2: Malonyl-CoA => Malonyl-[acyl-carrier protein]. Malonyl-CoA + Acyl-carrier protein <=> CoA + Malonyl-[acyl-carrier protein] (R01626, EC 2.3.1.39). Catalysed by [acyl-carrier-protein] S-malonyltransferase: fabD (TEH_19320).
Step 3: From the substrate of step 1: Acetyl-CoA => Acetyl-[acyl-carrier protein]. Reaction R01624. No gene is listed for this step.
Step 4: Acetyl-[acyl-carrier protein] + Malonyl-[acyl-carrier protein] => Acetoacetyl-[acp]. Reaction R04355 (fabF), as in step 1 of module M00083.
* Alternative to steps 3-4: Acetyl-CoA + Malonyl-[acyl-carrier protein] => Acetoacetyl-[acp]. Acetyl-CoA + Malonyl-[acyl-carrier protein] <=> Acetoacetyl-[acp] + CoA + CO2 (R10707, EC 2.3.1.180). Catalysed by 3-oxoacyl-[acyl-carrier-protein] synthase III: fabH (TEH_19340).

Further reactions:
* Acyl-[acyl-carrier protein] + Malonyl-[acyl-carrier protein] => 3-Oxoacyl-[acyl-carrier protein]. Acyl-[acyl-carrier protein] + Malonyl-[acyl-carrier protein] <=> 3-Oxoacyl-[acyl-carrier protein] + CO2 + Acyl-carrier protein (R02768, EC 2.3.1.179). Catalysed by 3-oxoacyl-[acyl-carrier-protein] synthase II: fabF.
* 3-Oxoacyl-[acyl-carrier protein] <=> (3R)-3-Hydroxyacyl-[acyl-carrier protein]. (3R)-3-Hydroxyacyl-[acyl-carrier protein] + NADP+ <=> 3-Oxoacyl-[acyl-carrier protein] + NADPH + H+ (R02767, EC 1.1.1.100). Catalysed by 3-oxoacyl-[acyl-carrier protein] reductase: TEH_13640, fabG.
* (3R)-3-Hydroxyacyl-[acyl-carrier protein] <=> trans-2,3-Dehydroacyl-[acyl-carrier protein]. (3R)-3-Hydroxyacyl-[acyl-carrier protein] <=> trans-2,3-Dehydroacyl-[acyl-carrier protein] + H2O (R10208, EC 4.2.1.59). Catalysed by 3-hydroxyacyl-[acyl-carrier-protein] dehydratase: fabN, fabZ.
* trans-2,3-Dehydroacyl-[acyl-carrier protein] <=> Acyl-[acyl-carrier protein]. Acyl-[acyl-carrier protein] + NAD+ <=> trans-2,3-Dehydroacyl-[acyl-carrier protein] + NADH + H+ (R01403, EC 1.3.1.9). Catalysed by enoyl-[acyl-carrier protein] reductase I: fabI.
* trans-2,3-Dehydroacyl-[acyl-carrier protein] <=> Acyl-[acyl-carrier protein]. Acyl-[acyl-carrier protein] + NADP+ <=> trans-2,3-Dehydroacyl-[acyl-carrier protein] + NADPH + H+ (R01404, EC 1.3.1.10). Catalysed by enoyl-[acyl-carrier protein] reductase I: fabI.
* Hexadecanoyl-[acp] + Malonyl-[acyl-carrier protein] => 3-Oxostearoyl-[acp]. Hexadecanoyl-[acp] + Malonyl-[acyl-carrier protein] <=> 3-Oxostearoyl-[acp] + Acyl-carrier protein + CO2 (R07762, EC 2.3.1.179). Catalysed by 3-oxoacyl-[acyl-carrier-protein] synthase II: fabF.
* 3-Oxostearoyl-[acp] <=> (3R)-3-Hydroxyoctadecanoyl-[acyl-carrier protein]. 3-Oxostearoyl-[acp] + NADPH + H+ <=> (3R)-3-Hydroxyoctadecanoyl-[acyl-carrier protein] + NADP+ (R07763, EC 1.1.1.100). Catalysed by 3-oxoacyl-[acyl-carrier protein] reductase: TEH_13640, fabG.
* (3R)-3-Hydroxyoctadecanoyl-[acyl-carrier protein] <=> (2E)-Octadecenoyl-[acp]. (3R)-3-Hydroxyoctadecanoyl-[acyl-carrier protein] <=> (2E)-Octadecenoyl-[acp] + H2O (R07764, EC 2.3.1.-, 4.2.1.-). Catalysed by 3-hydroxyacyl-[acyl-carrier-protein] dehydratase: fabN, fabZ.
* (2E)-Octadecenoyl-[acp] <=> Octadecanoyl-[acyl-carrier protein]. (2E)-Octadecenoyl-[acp] + NADH + H+ <=> Octadecanoyl-[acyl-carrier protein] + NAD+ (R07765, EC 1.3.1.9). Catalysed by enoyl-[acyl-carrier protein] reductase I: fabI.

Other genes on the map:
* acpP (TEH_22290): acyl carrier protein [K02078]
* acpP (TEH_19330): acyl carrier protein [K02078]

Modules complete in this genome:
* Fatty acid biosynthesis, initiation (M00082)
* Fatty acid biosynthesis, elongation (M00083)
